Malonyl-CoA biosynthesis in Aquimarina spongiae

Class: Lipid metabolism. Proteins placed by automatic annotation (unreviewed entries).

Sub-pathway: malonyl-CoA from acetyl-CoA
Step 1 of 1: biotin carboxylase (EC 6.3.4.14). Genes: SAMN04488508_104338 (A0A1M6FKS1)
  N(6)-biotinyl-L-lysyl-[protein] + hydrogencarbonate + ATP = N(6)-carboxybiotinyl-L-lysyl-[protein] + ADP + phosphate + H(+) [RHEA:13501]
Step 1 of 1: acetyl-CoA carboxytransferase (EC 2.1.3.15). Genes: accA (SAMN04488508_102382, A0A1M6D0U3), accD (SAMN04488508_11343, A0A1M6L0J3)
  N(6)-carboxybiotinyl-L-lysyl-[protein] + acetyl-CoA = N(6)-biotinyl-L-lysyl-[protein] + malonyl-CoA [RHEA:54728]

Not placed at a step:
Other members. Genes: SAMN04488508_105231 (A0A1M6GE66)
